Selenocompound metabolism - Terasakiella halodenitrificans LRMN1-isolate
KEGG pathway thaf00450
Organism: Terasakiella halodenitrificans LRMN1-isolate (Prokaryotes > Bacteria > Alphaproteobacteria > Rhodospirillales)
Derived from the reference map by orthology, which does not show that the pathway is active here.
Only part of this genome's gene assignments is listed here.
Class: Metabolism > Metabolism of other amino acids

[Reactions]
- Selenate => Adenylyl selenate. ATP + Selenate <=> Diphosphate + Adenylyl selenate (R04929, EC 2.7.7.4). Catalysed by sulfate adenylyltransferase subunit 2: cysD (ACNI26_01520).
- L-Selenocystathionine => Selenohomocysteine. L-Selenocystathionine + H2O <=> Selenohomocysteine + Ammonia + Pyruvate (R04941, EC 4.4.1.13). Catalysed by cysteine-S-conjugate beta-lyase: metC (ACNI26_09965).
